One subsystem of phaeogem Schizocladia ischiensis, a genome-scale metabolic model of Schizocladia ischiensis: 9 reactions and 25 genes.

reaction | equation | compartment | EC | gene rule | PMID
N2-Acetyl-L-ornithine:2-oxoglutarate aminotransferase | N-acetyl-L-ornithine + 2-oxoglutarate <=> L-glutamate + N-acetyl-L-glutamate 5-semialdehyde | cytosol | - | (S_ischiensis_contig22_6813_1 and S_ischiensis_contig8_19564_1) or (S_ischiensis_contig16_4118_1) or (S_ischiensis_contig8_19564_1) | -
N-Acetyl-L-glutamate-5-semialdehyde:NADP+ 5-oxidoreductase | N-acetyl-L-glutamate 5-semialdehyde + NADP+ + phosphate <=> H+ + N-acetylglutamyl-phosphate + NADPH | cytosol | - | (S_ischiensis_contig9_20834_1) or (S_ischiensis_contig8_19556_1) or (S_ischiensis_contig2_5251_1) | -
ATP:N-acetyl-L-glutamate 5-phosphotransferase | N-acetyl-L-glutamate + ATP <=> N-acetylglutamyl-phosphate + ADP | cytosol | - | (S_ischiensis_contig58_15935_1) or (S_ischiensis_contig9_20834_1) or (S_ischiensis_contig15_3656_1) | -
Acetyl-CoA:L-glutamate N-acetyltransferase | L-glutamate + acetyl-CoA <=> H+ + N-acetyl-L-glutamate + CoA | cytosol | - | (S_ischiensis_contig17_4363_1) or (S_ischiensis_contig58_15936_1 and S_ischiensis_contig58_15935_1) or (S_ischiensis_contig77_18986_1) or (S_ischiensis_contig47_13592_1) or (S_ischiensis_contig58_15935_1) or (S_ischiensis_contig57_15763_1 and S_ischiensis_contig77_18986_1 and S_ischiensis_contig126_2851_1) or (S_ischiensis_contig58_15936_1) or (S_ischiensis_contig1_364_1) | -
Carbon-dioxide:L-glutamine amido-ligase (ADP-forming, | 2 ATP + L-glutamine + hydrogencarbonate + H2O => L-glutamate + carbamoyl phosphate + 2 ADP + phosphate + 2 H+ | cytosol | - | (S_ischiensis_contig11_2092_1) or (S_ischiensis_contig56_15496_1) or (S_ischiensis_contig5_14338_1) or (S_ischiensis_contig28_8548_1) or (S_ischiensis_contig54_15308_1) | -
carbamoyl-phosphate:N2-acetyl-L-ornithine carbamoyltransferase | N-acetyl-L-ornithine + carbamoyl phosphate <=> H+ + N-acetyl-L-citrulline + phosphate | cytosol | - | S_ischiensis_contig29_8876_1 | -
N-acetyl-L-citrulline amidohydrolase | N-acetyl-L-citrulline + H2O => L-citrulline + acetate | cytosol | - | (S_ischiensis_contig6_16321_1) or (S_ischiensis_contig56_15557_1) | -
L-Citrulline:L-aspartate ligase (AMP-forming) | L-aspartate + L-citrulline + ATP => H+ + L-arginino-succinate + diphosphate + AMP | cytosol | - | (S_ischiensis_contig41_12554_1) or (S_ischiensis_contig41_12555_1) or (S_ischiensis_contig41_12555_1 and S_ischiensis_contig41_12554_1) | -
N-(L-Argininosuccinate) arginie-lyase | L-arginino-succinate <=> L-arginine + fumarate | cytosol | - | S_ischiensis_contig1_364_1 | -

Genes: S_ischiensis_contig29_8876_1, S_ischiensis_contig58_15935_1, S_ischiensis_contig9_20834_1, S_ischiensis_contig15_3656_1, S_ischiensis_contig22_6813_1, S_ischiensis_contig8_19564_1, S_ischiensis_contig16_4118_1, S_ischiensis_contig1_364_1, S_ischiensis_contig41_12554_1, S_ischiensis_contig41_12555_1, S_ischiensis_contig11_2092_1, S_ischiensis_contig56_15496_1, S_ischiensis_contig5_14338_1, S_ischiensis_contig28_8548_1, S_ischiensis_contig54_15308_1, S_ischiensis_contig8_19556_1, S_ischiensis_contig2_5251_1, S_ischiensis_contig17_4363_1, S_ischiensis_contig58_15936_1, S_ischiensis_contig77_18986_1, S_ischiensis_contig47_13592_1, S_ischiensis_contig57_15763_1, S_ischiensis_contig126_2851_1, S_ischiensis_contig6_16321_1, S_ischiensis_contig56_15557_1

Subsystem: L-arginine biosynthesis III (via N-acetyl-L-citrulline)